L-valine biosynthesis in Pseudomonas syringae pv. coryli

Class: Amino-acid biosynthesis. Proteins placed by automatic annotation (unreviewed entries).

Sub-pathway: L-valine from pyruvate
Step 1 of 4: acetolactate synthase (EC 2.2.1.6). Genes: ALO75_03101 (A0A0P9N5J1), ALO75_03102 (A0A0P9NAV2)
  2 pyruvate + H(+) = (2S)-2-acetolactate + CO2 [RHEA:25249]
Step 2 of 4: ketol-acid reductoisomerase (NADP(+)) (EC 1.1.1.86); ketol-acid reductoisomerase [NAD(P)(+)] (EC 1.1.1.383). Genes: ilvC (ALO75_03103, A0A0P9N3X3)
  (2R)-2,3-dihydroxy-3-methylbutanoate + NADP(+) = (2S)-2-acetolactate + NADPH + H(+) [RHEA:22068]
  (2R,3R)-2,3-dihydroxy-3-methylpentanoate + NADP(+) = (S)-2-ethyl-2-hydroxy-3-oxobutanoate + NADPH + H(+) [RHEA:13493]
Step 4 of 4: branched-chain-amino-acid transaminase (EC 2.6.1.42). Genes: ilvE (ALO75_00207, A0A0P9NKW7)
  L-isoleucine + 2-oxoglutarate = (S)-3-methyl-2-oxopentanoate + L-glutamate [RHEA:24801]
  L-valine + 2-oxoglutarate = 3-methyl-2-oxobutanoate + L-glutamate [RHEA:24813]
  L-leucine + 2-oxoglutarate = 4-methyl-2-oxopentanoate + L-glutamate [RHEA:18321]
Step 4 of 4: branched-chain-amino-acid transaminase (EC 2.6.1.42). Genes: ALO75_01131 (A0A0N8R5F0)
  L-valine + 2-oxoglutarate = 3-methyl-2-oxobutanoate + L-glutamate [RHEA:24813]
  L-leucine + 2-oxoglutarate = 4-methyl-2-oxopentanoate + L-glutamate [RHEA:18321]
  L-isoleucine + 2-oxoglutarate = (S)-3-methyl-2-oxopentanoate + L-glutamate [RHEA:24801]
